# AA7G00093 targets

Organism: Aethionema arabicum
Source: PlantRegMap
Method: promoter scan with the factor's binding motif, no further support

Genes with the motif in their promoter (782):
AA100G00007, AA1017G00003, AA101G00007, AA101G00008, AA102G00008, AA102G00012, AA102G00013, AA102G00043, AA102G00045, AA102G00069, AA102G00091, AA102G00101, AA102G00142, AA102G00150, AA102G00176, AA102G00237, AA102G00244, AA102G00327, AA102G00335, AA103G00013, AA105G00001, AA105G00003, AA105G00007, AA105G00012, AA109G00027,
AA10G00039, AA10G00103, AA10G00105, AA10G00143, AA10G00144, AA10G00153, AA10G00173, AA10G00211, AA10G00218, AA10G00225, AA10G00226, AA10G00243, AA10G00256, AA10G00260, AA10G00266, AA10G00283, AA10G00287, AA10G00306, AA10G00337, AA10G00364, AA10G00372, AA10G00400, AA10G00433, AA10G00446, AA1107G00002,
AA111G00012, AA1139G00003, AA113G00011, AA1147G00002, AA116G00005, AA1177G00003, AA1186G00001, AA119G00005, AA119G00017, AA119G00018, AA11G00016, AA11G00028, AA11G00041, AA11G00078, AA11G00103, AA123G00003, AA123G00010, AA123G00014, AA123G00018, AA123G00020, AA123G00077, AA123G00098, AA123G00099, AA123G00107, AA123G00129,
AA123G00163, AA123G00170, AA125G00008, AA127G00002, AA12G00015, AA12G00043, AA12G00044, AA12G00073, AA12G00075, AA12G00107, AA12G00130, AA12G00135, AA12G00161, AA12G00187, AA1312G00001, AA133G00008, AA134G00020, AA134G00028, AA134G00029, AA134G00041, AA136G00002, AA13G00053, AA13G00084, AA13G00111, AA141G00009,
AA142G00001, AA142G00006, AA14G00001, AA150G00001, AA154G00016, AA15G00025, AA15G00035, AA15G00036, AA15G00132, AA15G00173, AA15G00180, AA15G00185, AA15G00273, AA15G00280, AA16G00002, AA16G00004, AA16G00021, AA16G00039, AA16G00048, AA16G00089, AA176G00005, AA179G00005, AA17G00051, AA17G00092, AA17G00120,
AA17G00123, AA181G00002, AA185G00004, AA18G00009, AA18G00065, AA18G00079, AA18G00098, AA18G00099, AA18G00155, AA18G00176, AA18G00224, AA18G00226, AA191G00001, AA1972G00002, AA198G00004, AA198G00008, AA19G00042, AA19G00158, AA19G00177, AA19G00223, AA19G00266, AA19G00278, AA19G00294, AA19G00340, AA19G00351,
AA19G00355, AA19G00420, AA19G00472, AA1G00005, AA1G00015, AA1G00032, AA1G00091, AA1G00156, AA1G00183, AA200G00002, AA204G00009, AA20G00015, AA20G00054, AA20G00064, AA20G00070, AA20G00072, AA20G00076, AA20G00102, AA21G00009, AA21G00025, AA21G00026, AA21G00073, AA21G00141, AA21G00180, AA21G00191,
AA21G00211, AA21G00216, AA21G00222, AA21G00256, AA21G00260, AA21G00281, AA21G00315, AA21G00334, AA21G00368, AA21G00400, AA21G00403, AA21G00450, AA21G00485, AA21G00495, AA21G00530, AA21G00550, AA220G00002, AA224G00009, AA229G00002, AA229G00006, AA22G00005, AA22G00031, AA22G00037, AA22G00040, AA22G00045,
AA22G00050, AA22G00068, AA22G00113, AA239G00006, AA23G00097, AA244G00003, AA245G00010, AA245G00012, AA24G00009, AA24G00032, AA24G00055, AA24G00062, AA251G00006, AA2583G00001, AA25G00007, AA25G00034, AA25G00040, AA25G00048, AA25G00132, AA25G00154, AA264G00001, AA264G00005, AA26G00017, AA26G00056, AA26G00078,
AA26G00089, AA26G00128, AA26G00149, AA26G00154, AA26G00271, AA26G00272, AA26G00277, AA26G00323, AA26G00331, AA26G00370, AA26G00373, AA26G00406, AA26G00431, AA26G00453, AA26G00499, AA26G00538, AA26G00576, AA26G00806, AA270G00004, AA27G00029, AA27G00036, AA27G00057, AA27G00118, AA27G00119, AA27G00120,
AA27G00121, AA27G00176, AA27G00189, AA28G00001, AA291G00001, AA295G00002, AA29G00039, AA29G00067, AA29G00180, AA29G00185, AA29G00253, AA29G00271, AA2G00004, AA2G00057, AA2G00090, AA2G00126, AA2G00136, AA2G00145, AA2G00184, AA2G00189, AA2G00212, AA2G00222, AA305G00007, AA30G00027, AA30G00030,
AA30G00045, AA30G00069, AA30G00157, AA30G00220, AA30G00226, AA30G00227, AA30G00251, AA30G00270, AA30G00293, AA30G00309, AA30G00310, AA30G00311, AA30G00312, AA30G00322, AA30G00355, AA30G00356, AA31G00041, AA31G00046, AA31G00055, AA31G00058, AA31G00064, AA31G00066, AA31G00078, AA31G00144, AA31G00187,
AA31G00230, AA31G00250, AA31G00261, AA31G00272, AA31G00273, AA31G00295, AA31G00319, AA31G00366, AA31G00440, AA31G00446, AA31G00455, AA31G00459, AA31G00501, AA31G00503, AA31G00555, AA31G00605, AA31G00708, AA31G00721, AA31G00848, AA31G00877, AA31G00895, AA320G00005, AA326G00001, AA32G00017, AA32G00090,
AA32G00146, AA32G00222, AA32G00227, AA32G00228, AA32G00276, AA32G00288, AA32G00292, AA32G00301, AA32G00325, AA32G00326, AA32G00327, AA32G00373, AA32G00394, AA32G00406, AA32G00435, AA32G00498, AA32G00538, AA32G00553, AA32G00566, AA32G00586, AA32G00590, AA32G00634, AA32G00644, AA32G00654, AA32G00676,
AA32G00686, AA32G00797, AA32G00860, AA32G00892, AA32G00935, AA32G00947, AA32G00953, AA32G01020, AA32G01022, AA32G01038, AA32G01051, AA32G01089, AA32G01101, AA32G01170, AA32G01207, AA32G01212, AA32G01231, AA335G00004, AA33G00067, AA33G00179, AA33G00200, AA33G00259, AA33G00270, AA33G00305, AA33G00308,
AA33G00330, AA33G00335, AA33G00336, AA344G00001, AA348G00002, AA34G00008, AA34G00012, AA34G00045, AA368G00003, AA36G00060, AA375G00005, AA37G00127, AA37G00128, AA37G00129, AA38G00014, AA38G00017, AA38G00018, AA38G00028, AA394G00002, AA39G00010, AA39G00032, AA39G00047, AA39G00114, AA39G00116, AA39G00131,
AA39G00165, AA39G00171, AA39G00181, AA39G00256, AA39G00311, AA39G00341, AA39G00417, AA39G00559, AA39G00624, AA39G00629, AA39G00636, AA39G00690, AA39G00697, AA39G00718, AA39G00725, AA39G00729, AA39G00740, AA39G00767, AA39G00772, AA39G00797, AA39G00803, AA3G00032, AA3G00052, AA3G00087, AA3G00101,
AA3G00104, AA3G00159, AA40G00017, AA40G00024, AA40G00067, AA40G00072, AA40G00075, AA40G00077, AA40G00118, AA40G00127, AA40G00154, AA40G00158, AA40G00213, AA40G00225, AA40G00287, AA40G00329, AA40G00345, AA40G00382, AA40G00386, AA40G00406, AA40G00407, AA40G00410, AA40G00485, AA40G00522, AA40G00590,
AA40G00609, AA40G00646, AA40G00656, AA42G00031, AA42G00034, AA42G00047, AA42G00052, AA439G00002, AA43G00015, AA43G00017, AA43G00084, AA43G00093, AA43G00108, AA43G00116, AA43G00119, AA447G00005, AA44G00022, AA44G00161, AA44G00190, AA44G00202, AA44G00212, AA44G00227, AA44G00270, AA44G00271, AA44G00278,
AA44G00369, AA44G00419, AA44G00448, AA44G00512, AA44G00540, AA44G00551, AA44G00564, AA44G00591, AA44G00593, AA44G00614, AA44G00656, AA44G00720, AA44G00730, AA45G00016, AA46G00100, AA46G00102, AA46G00200, AA46G00215, AA46G00216, AA485G00001, AA49G00027, AA49G00047, AA4G00008, AA4G00025, AA4G00026,
AA4G00042, AA4G00045, AA4G00053, AA4G00113, AA4G00133, AA4G00188, AA4G00225, AA4G00261, AA4G00293, AA4G00335, AA50G00012, AA50G00013, AA50G00042, AA50G00047, AA50G00060, AA51G00012, AA52G00008, AA52G00025, AA52G00031, AA52G00049, AA53G00005, AA53G00045, AA53G00047, AA53G00050, AA53G00236,
AA53G00248, AA53G00274, AA53G00311, AA53G00401, AA53G00435, AA53G00493, AA53G00500, AA53G00505, AA53G00506, AA53G00574, AA53G00575, AA53G00600, AA53G00604, AA53G00645, AA53G00699, AA53G00734, AA53G00735, AA53G00775, AA53G00800, AA53G00839, AA53G00892, AA53G00895, AA53G00905, AA53G01028, AA53G01029,
AA53G01036, AA53G01050, AA53G01070, AA53G01072, AA53G01106, AA53G01149, AA53G01152, AA53G01242, AA53G01261, AA53G01262, AA53G01325, AA53G01388, AA53G01436, AA54G00038, AA54G00041, AA54G00055, AA54G00057, AA54G00113, AA54G00121, AA54G00157, AA54G00159, AA54G00160, AA54G00161, AA54G00168, AA54G00172,
AA54G00223, AA54G00229, AA54G00231, AA54G00233, AA54G00257, AA54G00264, AA54G00270, AA54G00317, AA54G00380, AA54G00398, AA54G00399, AA54G00403, AA54G00420, AA55G00002, AA55G00055, AA55G00064, AA56G00004, AA56G00046, AA56G00053, AA56G00071, AA56G00079, AA56G00092, AA571G00003, AA57G00010, AA57G00011,
AA57G00039, AA57G00062, AA57G00067, AA57G00087, AA57G00142, AA57G00145, AA57G00187, AA57G00257, AA57G00302, AA57G00308, AA57G00331, AA57G00349, AA57G00376, AA57G00409, AA57G00417, AA57G00418, AA57G00469, AA57G00472, AA57G00483, AA57G00497, AA591G00001, AA59G00003, AA5G00008, AA5G00035, AA5G00054,
AA5G00074, AA5G00075, AA5G00090, AA5G00133, AA5G00161, AA5G00232, AA5G00245, AA5G00275, AA606G00001, AA60G00071, AA60G00110, AA60G00127, AA60G00133, AA60G00135, AA60G00147, AA60G00153, AA60G00188, AA60G00194, AA60G00261, AA60G00273, AA60G00278, AA61G00016, AA61G00044, AA61G00056, AA61G00058,
AA61G00063, AA61G00142, AA61G00162, AA61G00174, AA61G00195, AA61G00234, AA61G00247, AA61G00306, AA61G00335, AA61G00338, AA61G00363, AA61G00386, AA61G00410, AA61G00425, AA61G00430, AA61G00431, AA61G00472, AA61G00477, AA61G00478, AA61G00509, AA61G00550, AA61G00616, AA61G00658, AA62G00069, AA63G00001,
AA63G00039, AA63G00040, AA643G00001, AA649G00003, AA64G00020, AA655G00001, AA655G00002, AA65G00098, AA65G00121, AA65G00186, AA65G00208, AA65G00214, AA65G00231, AA65G00318, AA679G00002, AA67G00014, AA68G00015, AA68G00039, AA6G00027, AA6G00041, AA6G00047, AA6G00049, AA6G00109, AA6G00135, AA6G00140,
AA6G00151, AA6G00238, AA6G00257, AA6G00283, AA6G00309, AA6G00326, AA6G00332, AA70G00025, AA70G00037, AA71G00003, AA72G00010, AA72G00023, AA73G00018, AA73G00022, AA74G00005, AA74G00006, AA75G00018, AA75G00020, AA75G00033, AA76G00002, AA773G00002, AA78G00018, AA79G00011, AA7G00005, AA7G00048,
AA7G00073, AA7G00098, AA7G00100, AA7G00122, AA7G00134, AA804G00001, AA814G00003, AA81G00024, AA81G00050, AA83G00024, AA83G00027, AA873G00001, AA87G00007, AA87G00063, AA87G00094, AA87G00213, AA87G00274, AA87G00278, AA87G00281, AA87G00294, AA87G00303, AA87G00304, AA87G00315, AA87G00352, AA87G00395,
AA89G00013, AA89G00046, AA89G00048, AA8G00035, AA8G00046, AA8G00140, AA8G00147, AA8G00168, AA8G00173, AA8G00183, AA8G00203, AA8G00220, AA8G00226, AA904G00001, AA92G00001, AA93G00103, AA93G00176, AA93G00186, AA93G00280, AA96G00018, AA96G00061, AA96G00068, AA96G00112, AA96G00114, AA96G00147,
AA96G00158, AA9G00013, AA9G00058, AA9G00099, AA9G00131, AA9G00140, AA9G00158
